# Protein modification > phosphorylation > protein serine/threonine phosphatase superfamily > PPM/PP2C Mn/Mg-dependent phosphatase families > clade H phosphatase

Organism: Schrenkiella parvula
Source: MapMan bin assignment (PLAZA 5.0)

Genes assigned to this bin (3):
- Sp1g34460
- Sp1g07750
- Sp5g23470

Identifier: 18.4.25.2.8
Parent bin: Protein modification > phosphorylation > protein serine/threonine phosphatase superfamily > PPM/PP2C Mn/Mg-dependent phosphatase families
